Glycerol degradation via glycerol kinase pathway in Phocicoccus schoeneichii

Class: Polyol metabolism. Proteins placed by automatic annotation (unreviewed entries).

Sub-pathway: sn-glycerol 3-phosphate from glycerol
Step 1 of 1: glycerol kinase (EC 2.7.1.30). Genes: glpK (JEOSCH030_00480, A0A6V7R685)
  glycerol + ATP = sn-glycerol 3-phosphate + ADP + H(+) [RHEA:21644]
